One subsystem of EMBL GEMs Aquiflexum balticum DSM 16537, a genome-scale metabolic model of Aquiflexum balticum DSM 16537: 64 reactions and 3 genes.
The model file names no subsystems; reactions are grouped by the subsystem or pathway that their identifiers have in BiGG, VMH, KEGG or MetaCyc, so a group may be only a fragment of its pathway.

- 3 Hydroxyphenylacetic acid [extracellular space] <=> 3 Hydroxyphenylacetic acid [periplasm]. 3 hydroxyphenylacetic acid transport via diffusion extracellular to periplasm, encoded by WP_084119483.1.
- 5-Dehydro-D-gluconate [extracellular space] <=> 5-Dehydro-D-gluconate [periplasm]. 5-Dehydro-D-gluconate transport via diffusion (extracellular to periplasm), no gene assigned.
- Acetoacetate [extracellular space] <=> Acetoacetate [periplasm]. Acetoacetate transport via diffusion (extracellular to periplasm), no gene assigned.
- Acetate [extracellular space] <=> Acetate [periplasm]. Acetate transport via diffusion (extracellular to periplasm), encoded by WP_084121929.1.
- D-Alanyl-D-alanine [extracellular space] <=> D-Alanyl-D-alanine [periplasm]. D-alanyl-D-alanine (DalaDala) transport via diffusion (extracellular to periplasm), no gene assigned.
- L-Asparagine [extracellular space] <=> L-Asparagine [periplasm]. L-asparagine transport via diffusion (extracellular to periplasm), no gene assigned.
- Butyrate (n-C4:0) [extracellular space] <=> Butyrate (n-C4:0) [periplasm]. Butyrate transport via diffusion (extracellular to periplasm), encoded by WP_084121929.1.
- Calcium [extracellular space] <=> Calcium [periplasm]. Calcium (Ca+2) transport via diffusion (extracellular to periplasm) (EC 3.6.3.8), encoded by WP_084121929.1.
- Cadmium [extracellular space] <=> Cadmium [periplasm]. Cadmium (Cd+2) transport via diffusion (extracellular to periplasm), encoded by WP_084121929.1.
- Cys-Gly [extracellular space] <=> Cys-Gly [periplasm]. L-Cysteinylglycine transport via diffusion (extracellular to periplasm), no gene assigned.
- Cellobiose [extracellular space] <=> Cellobiose [periplasm]. Cellobiose transport transport via diffusion extracellular to periplasm, encoded by WP_084119483.1.
- Cellobiose [periplasm] => Cellobiose [cytosol]. Cellobiose transport via permease, no gene assigned.
- Chloride [extracellular space] <=> Chloride [periplasm]. Chloride (Cl-1) transport via diffusion (extracellular to periplasm), encoded by WP_084121929.1.
- CO2 [extracellular space] <=> CO2 [periplasm]. CO2 transport via diffusion (extracellular to periplasm), encoded by WP_084121929.1.
- Co2+ [extracellular space] <=> Co2+ [periplasm]. Cobalt (Co+2) transport via diffusion (extracellular to periplasm), encoded by WP_084121929.1.
- Cu2+ [extracellular space] <=> Cu2+ [periplasm]. Copper (Cu+2) transport via diffusion (extracellular to periplasm), encoded by WP_084121929.1.
- Cu+ [extracellular space] <=> Cu+ [periplasm]. Copper (Cu+1) transport via diffusion (extracellular to periplasm), encoded by WP_084121929.1.
- L-Cysteine [extracellular space] <=> L-Cysteine [periplasm]. L-cysteine transport via diffusion (extracellular to periplasm), no gene assigned.
- D Arabinose [extracellular space] <=> D Arabinose [periplasm]. D-arabinose transport via diffusion (extracellular to periplasm), encoded by WP_084119483.1.
- Decanoate (n-C10:0) [extracellular space] <=> Decanoate (n-C10:0) [periplasm]. Decanoate transport via diffusion (extracellular to periplasm), no gene assigned.
- Ethanol [extracellular space] <=> Ethanol [periplasm]. Ethanol transport via diffusion (extracellular to periplasm), encoded by WP_084121929.1.
- Fe2+ [extracellular space] <=> Fe2+ [periplasm]. Iron (II) transport via diffusion (extracellular to periplasm), encoded by WP_084121929.1.
- Fe3+ [extracellular space] <=> Fe3+ [periplasm]. Iron (III) transport via diffusion (extracellular to periplasm), encoded by WP_084121929.1.
- Formate [extracellular space] <=> Formate [periplasm]. Formate transport via diffusion (extracellular to periplasm), encoded by WP_084121929.1.
- L-Fucose [extracellular space] <=> L-Fucose [periplasm]. L-fucose transport via diffusion (extracellular to periplasm), no gene assigned.
- Sn-Glycero-3-phosphoethanolamine [extracellular space] <=> Sn-Glycero-3-phosphoethanolamine [periplasm]. Glycero-3-phosphoethanolamine transport via diffusion (extracellular to periplasm), no gene assigned.
- D-Galacturonate [extracellular space] <=> D-Galacturonate [periplasm]. D-galacturonate transport via diffusion (extracellular to periplasm), encoded by WP_084121929.1.
- D-Glucuronate [extracellular space] <=> D-Glucuronate [periplasm]. D-glucuronat transport via diffusion (extracellular to periplasm), encoded by WP_084121929.1.
- L-Glutamine [extracellular space] <=> L-Glutamine [periplasm]. L-glutamine transport via diffusion (extracellular to periplasm), no gene assigned.
- Glycerol [extracellular space] <=> Glycerol [periplasm]. Glycerol transport via diffusion (extracellular to periplasm), encoded by WP_084121929.1.
- H2O [extracellular space] <=> H2O [periplasm]. H2O transport via diffusion (extracellular to periplasm), encoded by WP_084119763.1 or WP_084121929.1 (can also be spontaneous).
- H2 [extracellular space] <=> H2 [periplasm]. Hydrogen transport via diffusion (extracellular to periplasm), encoded by WP_084121929.1.
- H+ [extracellular space] <=> H+ [periplasm]. Proton transport via diffusion (extracellular to periplasm), encoded by WP_084121929.1.
- Hypoxanthine [extracellular space] <=> Hypoxanthine [periplasm]. Hypoxanthine transport via diffusion (extracellular to periplasm), encoded by WP_084121929.1.
- L-Idonate [extracellular space] <=> L-Idonate [periplasm]. L-idonate transport via diffusion (extracellular to periplasm), no gene assigned.
- L-Isoleucine [extracellular space] <=> L-Isoleucine [periplasm]. L-isoleucine transport via diffusion (extracellular to periplasm), encoded by WP_084121929.1.
- Myo-Inositol [extracellular space] <=> Myo-Inositol [periplasm]. Inositol transport via diffusion (extracellular to periplasm), no gene assigned.
- Potassium [extracellular space] <=> Potassium [periplasm]. Potassium transport via diffusion (extracellular to periplasm), encoded by WP_084121929.1.
- L-Leucine [extracellular space] <=> L-Leucine [periplasm]. L-leucine transport via diffusion (extracellular to periplasm), encoded by WP_084121929.1.
- Methanol [extracellular space] <=> Methanol [periplasm]. Methanol transport via diffusion (extracellular to periplasm), encoded by WP_084121929.1.
- Magnesium [extracellular space] <=> Magnesium [periplasm]. Magnesium (Mg+2) transport via diffusion (extracellular to periplasm), encoded by WP_084121929.1.
- Mn2+ [extracellular space] <=> Mn2+ [periplasm]. Manganese (Mn+2) transport via diffusion (extracellular to periplasm), encoded by WP_084121929.1.
- Molybdate [extracellular space] <=> Molybdate [periplasm]. Molybdate transport via diffusion (extracellular to periplasm), encoded by WP_084121929.1.
- Nitrous oxide [extracellular space] <=> Nitrous oxide [periplasm]. Nitrious oxide transport via diffusion (extracellular to periplasm), no gene assigned.
- Sodium [extracellular space] <=> Sodium [periplasm]. Sodium transport via diffusion (extracellular to periplasm), encoded by WP_084121929.1.
- Ammonium [extracellular space] <=> Ammonium [periplasm]. Ammonia transport via diffusion (extracellular to periplasm), encoded by WP_084121929.1 (can also be spontaneous).
- Nickel [extracellular space] <=> Nickel [periplasm]. Nickel transport via diffusion (extracellular to periplasm), encoded by WP_084121929.1.
- NMN [extracellular space] <=> NMN [periplasm]. NMN transport via diffusion (extracellular to periplasm), no gene assigned.
- Nitrite [extracellular space] <=> Nitrite [periplasm]. Nitrite transport via diffusion (extracellular to periplasm), encoded by WP_084121929.1.
- Nitrate [extracellular space] <=> Nitrate [periplasm]. Nitrate transport via diffusion (extracellular to periplasm), encoded by WP_084121929.1.
- Octanoate (n-C8:0) [extracellular space] <=> Octanoate (n-C8:0) [periplasm]. Octanoate transport via diffusion (extracellular to periplasm), no gene assigned.
- Phosphate [extracellular space] <=> Phosphate [periplasm]. Phosphate transport via diffusion (extracellular to periplasm), encoded by WP_084121929.1.
- Propionate (n-C3:0) [extracellular space] <=> Propionate (n-C3:0) [periplasm]. Propionate transport via diffusion, encoded by WP_084121929.1.
- L-Proline [extracellular space] <=> L-Proline [periplasm]. L-proline transport via diffusion (extracellular to periplasm), no gene assigned.
- Putrescine [extracellular space] <=> Putrescine [periplasm]. Putrescine transport via diffusion (extracellular to periplasm), no gene assigned.
- Pyruvate [extracellular space] <=> Pyruvate [periplasm]. Pyruvate transport via diffusion (extracellular to periplasm), encoded by WP_084121929.1.
- Raffinose [extracellular space] <=> Raffinose [periplasm]. Raffinose transport transport via diffusion extracellular to periplasm, encoded by WP_084119483.1.
- Sulfate [extracellular space] <=> Sulfate [periplasm]. Sulfate transport via diffusion (extracellular to periplasm), encoded by WP_084121929.1.
- Taurine [extracellular space] <=> Taurine [periplasm]. Taurine transport via diffusion (extracellular to periplasm), encoded by WP_084121929.1.
- Trehalose [extracellular space] <=> Trehalose [periplasm]. Trehalose transport via diffusion (extracellular to periplasm), no gene assigned.
- Thiosulfate [extracellular space] <=> Thiosulfate [periplasm]. Thiosulfate transport via diffusion (extracellular to periplasm), encoded by WP_084121929.1.
- D-Xylose [extracellular space] <=> D-Xylose [periplasm]. D-xylose transport via diffusion (extracellular to periplasm), no gene assigned.
- L-Xylulose [extracellular space] <=> L-Xylulose [periplasm]. L-xylulose transport via diffusion (extracellular to periplasm), no gene assigned.
- Zinc [extracellular space] <=> Zinc [periplasm]. Zinc (Zn+2) transport via diffusion (extracellular to periplasm), encoded by WP_084121929.1.

Subsystem: Transport, Outer Membrane Porin